# Pentose phosphate pathway - Podospora pseudocomata
KEGG pathway ppsd00030
Organism: Podospora pseudocomata (Eukaryotes > Fungi > Ascomycetes > Sordariomycetes)
Derived from the reference map by orthology, which does not show that the pathway is active here.
Class: Metabolism > Carbohydrate metabolism

[Pentose phosphate pathway (Pentose phosphate cycle) (module M00004, complete in this genome)]
(1) beta-D-Glucose 6-phosphate => D-Glucono-1,5-lactone 6-phosphate. beta-D-Glucose 6-phosphate + NADP+ <=> D-Glucono-1,5-lactone 6-phosphate + NADPH + H+ (R02736, EC 1.1.1.363, 1.1.1.49). Catalysed by glucose-6-phosphate 1-dehydrogenase: ZWF1 (87905285). Alternatively: beta-D-Glucose 6-phosphate + NAD+ <=> D-Glucono-1,5-lactone 6-phosphate + NADH + H+ (R10907, EC 1.1.1.363). Catalysed by glucose-6-phosphate 1-dehydrogenase: ZWF1.
(2) D-Glucono-1,5-lactone 6-phosphate => 6-Phospho-D-gluconate. D-Glucono-1,5-lactone 6-phosphate + H2O <=> 6-Phospho-D-gluconate (R02035, EC 3.1.1.31). Catalysed by 6-phosphogluconolactonase: SOL1 (87913670).
(3) 6-Phospho-D-gluconate => D-Ribulose 5-phosphate. 6-Phospho-D-gluconate + NADP+ <=> D-Ribulose 5-phosphate + CO2 + NADPH + H+ (R01528, EC 1.1.1.44). Catalysed by 6-phosphogluconate dehydrogenase: GND1 (87905499). Alternatively: 6-Phospho-D-gluconate + NAD+ <=> D-Ribulose 5-phosphate + CO2 + NADH + H+ (R10221, EC 1.1.1.343). Catalysed by 6-phosphogluconate dehydrogenase: GND1.
(4) D-Ribulose 5-phosphate <=> D-Xylulose 5-phosphate (R01529, EC 5.1.3.1). Catalysed by ribulose-phosphate 3-epimerase: RPE1 (87906208).
(5) From the product of step 3: D-Ribulose 5-phosphate <=> D-Ribose 5-phosphate. D-Ribose 5-phosphate <=> D-Ribulose 5-phosphate (R01056, EC 5.3.1.6). Catalysed by ribose 5-phosphate isomerase A: RKI1 (87908440); ribose 5-phosphate isomerase B: QC762_601020 (87911705).
(6) D-Ribose 5-phosphate + D-Xylulose 5-phosphate <=> Sedoheptulose 7-phosphate + D-Glyceraldehyde 3-phosphate. Sedoheptulose 7-phosphate + D-Glyceraldehyde 3-phosphate <=> D-Ribose 5-phosphate + D-Xylulose 5-phosphate (R01641, EC 2.2.1.1). Catalysed by transketolase: TKL1 (87907089).
(7) Sedoheptulose 7-phosphate + D-Glyceraldehyde 3-phosphate <=> D-Erythrose 4-phosphate + D-Fructose 6-phosphate (R08575, EC 2.2.1.2). Catalysed by transaldolase: TAL1 (87906077).
(8) D-Erythrose 4-phosphate + D-Xylulose 5-phosphate <=> D-Fructose 6-phosphate + D-Glyceraldehyde 3-phosphate. D-Fructose 6-phosphate + D-Glyceraldehyde 3-phosphate <=> D-Erythrose 4-phosphate + D-Xylulose 5-phosphate (R01067, EC 2.2.1.1). Catalysed by transketolase: TKL1.
(9) D-Fructose 6-phosphate <=> alpha-D-Glucose 6-phosphate. alpha-D-Glucose 6-phosphate <=> D-Fructose 6-phosphate (R13199, EC 5.3.1.9). Catalysed by glucose-6-phosphate isomerase: PGI1 (87912498).
(10) alpha-D-Glucose 6-phosphate <=> beta-D-Glucose 6-phosphate (R02739, EC 5.3.1.9). Catalysed by glucose-6-phosphate isomerase: PGI1.

[Formaldehyde assimilation, ribulose monophosphate pathway (module M00345, partly present)]
(1) D-Ribulose 5-phosphate + Formaldehyde <=> D-arabino-Hex-3-ulose 6-phosphate. Reaction R05338. No gene is listed for this step.
(2) D-arabino-Hex-3-ulose 6-phosphate <=> D-Fructose 6-phosphate. Reaction R05339. No gene is listed for this step.
(3) D-Fructose 6-phosphate => D-Fructose 1,6-bisphosphate. ATP + D-Fructose 6-phosphate <=> ADP + D-Fructose 1,6-bisphosphate (R00756, EC 2.7.1.11). Catalysed by 6-phosphofructokinase 1: PFK1 (87905819).
(4) D-Fructose 1,6-bisphosphate <=> D-Glyceraldehyde 3-phosphate. D-Fructose 1,6-bisphosphate <=> Glycerone phosphate + D-Glyceraldehyde 3-phosphate (R01068, EC 4.1.2.13). Catalysed by fructose-bisphosphate aldolase, class II: FBA1 (87902335), QC762_601000 (87911703).

[Further reactions]
- D-Ribose 5-phosphate <=> 5-Phospho-alpha-D-ribose 1-diphosphate. ATP + D-Ribose 5-phosphate <=> AMP + 5-Phospho-alpha-D-ribose 1-diphosphate (R01049, EC 2.7.6.1). Catalysed by ribose-phosphate pyrophosphokinase: PRS5_1 (87907060), PRS1 (87908669), PRS5_2 (87909036), PRS4 (87912555).
- D-Xylulose 5-phosphate => D-Glyceraldehyde 3-phosphate. D-Xylulose 5-phosphate + Orthophosphate <=> Acetyl phosphate + D-Glyceraldehyde 3-phosphate + H2O (R01621, EC 4.1.2.9). Catalysed by xylulose-5-phosphate/fructose-6-phosphate phosphoketolase: QC762_507800 (87911098), QC762_508670 (87911189).
- D-Fructose 1,6-bisphosphate => D-Fructose 6-phosphate. D-Fructose 1,6-bisphosphate + H2O <=> D-Fructose 6-phosphate + Orthophosphate (R00762, EC 3.1.3.11). Catalysed by fructose-1,6-bisphosphatase I: FBP1 (87910297).
- alpha-D-Glucose 6-phosphate <=> beta-D-Fructose 6-phosphate (R02740, EC 5.3.1.9). Catalysed by glucose-6-phosphate isomerase: PGI1.
- D-Gluconic acid => 6-Phospho-D-gluconate. ATP + D-Gluconic acid <=> ADP + 6-Phospho-D-gluconate (R01737, EC 2.7.1.12). Catalysed by gluconokinase: QC762_113380 (87905664).
- D-Glucono-1,5-lactone => D-Gluconic acid. D-Glucono-1,5-lactone + H2O <=> D-Gluconic acid (R01519, EC 3.1.1.17). Catalysed by gluconolactonase: QC762_122160 (87906540).
- D-Ribose <=> D-Ribose 5-phosphate. ATP + D-Ribose <=> ADP + D-Ribose 5-phosphate (R01051, EC 2.7.1.15). Catalysed by ribokinase: QC762_111290 (87905457), RBK1 (87908559).
- alpha-D-Ribose 1-phosphate <=> D-Ribose 5-phosphate (R01057, EC 5.4.2.2). Catalysed by phosphoglucomutase: PGM2 (87905751).
- Deoxyribose <=> 2-Deoxy-D-ribose 5-phosphate. 2-Deoxy-D-ribose 5-phosphate + ADP <=> Deoxyribose + ATP (R02750, EC 2.7.1.15). Catalysed by ribokinase: QC762_111290, RBK1.

[Modules complete in this genome]
- Pentose phosphate pathway (Pentose phosphate cycle) (M00004)
- PRPP biosynthesis, ribose-5P => PRPP (M00005)
- Pentose phosphate pathway, oxidative phase, glucose-6P => ribulose-5P (M00006)
- Pentose phosphate pathway, non-oxidative phase, fructose-6P => ribose-5P (M00007)
